Organism: Brassica oleracea
Source: MapMan bin assignment (PLAZA 5.0)

Genes assigned to this bin (2):
- BolSC28t60311H
- BolSC28t60367H

MapMan bin: Cellular respiration > oxidative phosphorylation > cytochrome c oxidase complex > core components > component COX1
Identifier: 2.4.5.1.1
Parent bin: Cellular respiration > oxidative phosphorylation > cytochrome c oxidase complex > core components
